Phytohormone action > gibberellin > modification and degradation > gibberellin 2-oxidase (Ga2-Ox)
Beta vulgaris, MapMan bin assignment (PLAZA 5.0)

Identifier: 11.6.3.4
Parent bin: Phytohormone action > gibberellin > modification and degradation

Genes assigned to this bin (2):
- EL10Ac8g19678
- EL10As5g23601
